Organism: Pseudomonas corrugata. Proteins placed by automatic annotation (unreviewed entries).

Sub-pathway: sn-glycerol 3-phosphate from glycerol
Step 1 of 1: glycerol kinase (EC 2.7.1.30). Genes: glpK (ALQ77_03424, A0A3M3EW03)
  glycerol + ATP = sn-glycerol 3-phosphate + ADP + H(+) [RHEA:21644]

Pathway: glycerol degradation via glycerol kinase pathway (polyol metabolism) in Pseudomonas corrugata.
